Coenzyme metabolism > tetrapyrrol biosynthesis > 5-aminolevulinic acid formation > glutamyl-tRNA reductase regulation > regulatory factor (GluTRBP)
Oryza sativa Kitaake, MapMan bin assignment (PLAZA 5.0)

Identifier: 7.12.1.3.2
Parent bin: Coenzyme metabolism > tetrapyrrol biosynthesis > 5-aminolevulinic acid formation > glutamyl-tRNA reductase regulation

Genes assigned to this bin (1):
- OsKitaake08g090400
